Organism: Rattus norvegicus (translated from human by orthology)
Evidence: text mining, prediction, high-throughput screens or automatic expansion of pathway diagrams; not curated as such by hand

Text-mined or predicted regulation:
Transcription factors without a cited paper, each regulates transcription of [this gene product]: A0A8I5ZMQ8, Egr1, Ets1, Foxa1, Mitf, Zfp263 [PAZAR, DoRothEA confidence D]; Ep300 [ENCODE-distal]

Target: Tubb4a
Identifier: A6KQR9